Organism: Lonicera japonica
Source: MapMan bin assignment (PLAZA 5.0)

Arabinogalactan-protein (48):
Lj6A605T81, Lj3A732G72, Lju124C23T8, Lj2A1062T47, Lj3A187T28, Lj8P120T45, Lj2P111T32, Lj5P241T33, Lj8A136T89, Lj2C37G5, Lj3C913T7, Lj4P158T47, Lj1C709T2, Lj9C572G12, Lj1P459T0, Lju1163C0T14, Lj1P889T54, Lj6C602T8, Lj3P187T15, Lj3P180T17, Lj1A797T64, Lj9A457T109, Lj3C837G9, Lju7163C0T1, Lj1P787T32,
Lj1P274T22, Lj7A640T28, Lj8P132T44, Lj9A320T31, Lj3P732T41, Lj1C709T3, Lj5A118T77, Lj1A49T59, Lj1P154T18, Lj2P716T7, Lj1A49T58, Lj3A181T53, Lj6C605T5, Lj2A1030T59, Lj7A726G24, Lj1A1168G72, Lj3A732G71, Lj2A323T71, Lj2C37T11, Lj6C602T7, Lj8A178T75, Lj1A937T96, Lj9P619T29

Protein (2):
Lj2P1199T22, Lj6A725T106

Extensin (10):
Lj1P713T35 Lj4A783T82 Lj4P775T23 Lj6P610T26 Lj7P646T19 Lj7P711T18 Lj8C8T8 Lj9A366G76 Lj9P364T38 Lju41A46T85

MapMan bin: Cell wall organisation > cell wall proteins > hydroxyproline-rich glycoprotein activities
Identifier: 21.4.1
Parent bin: Cell wall organisation > cell wall proteins
Child terms with annotated genes: Cell wall organisation > cell wall proteins > hydroxyproline-rich glycoprotein activities > arabinogalactan-protein activities (48); Cell wall organisation > cell wall proteins > hydroxyproline-rich glycoprotein activities > proline-rich protein activities (2); Cell wall organisation > cell wall proteins > hydroxyproline-rich glycoprotein activities > extensin activities (10)
